Pectin degradation in Rhizobium giardinii

Class: Glycan metabolism. Proteins placed by automatic annotation (unreviewed entries).

Sub-pathway: 2-dehydro-3-deoxy-D-gluconate from pectin
Step 4 of 5: 5-dehydro-4-deoxy-D-glucuronate isomerase (EC 5.3.1.17). Genes: kduI (GGD55_000658, A0A7W8U8R6), GGD55_003707 (A0A7W8UCR3), kduI (GGD55_002759, A0A7W8UDF7)
  5-dehydro-4-deoxy-D-glucuronate = 3-deoxy-D-glycero-2,5-hexodiulosonate [RHEA:23896]
